Phosphatidylinositol phosphate biosynthesis in Mycobacterium ostraviense

Class: Phospholipid metabolism. Proteins placed by automatic annotation (unreviewed entries).

Member. Genes: A4G28_23880 (A0A163RSJ9)
  a CDP-1,2-diacyl-sn-glycerol + 1D-myo-inositol 3-phosphate = a 1,2-diacyl-sn-glycero-3-phospho-(1D-myo-inositol-3-phosphate) + CMP + H(+) [RHEA:60504]
  1,2-di-(9Z-octadecenoyl)-sn-glycero-3-cytidine-5'-diphosphate + 1D-myo-inositol 3-phosphate = 1,2-di-(9Z-octadecenoyl)-sn-glycero-3-phospho-(1D-myo-inositol-3-phosphate) + CMP + H(+) [RHEA:61216]
